A KEGG organism pathway
Organism: Rothia dentocariosa (Prokaryotes > Bacteria > Actinomycetota > Rothia)
The steps and any description are KEGG's general ones. This genome's genes are matched to them by orthology.

[Reactions]
* Xylitol <=> D-Xylulose. Xylitol + NAD+ <=> D-Xylulose + NADH + H+ (R01896, EC 1.1.1.14). Catalysed by L-iditol 2-dehydrogenase: HMPREF0733_11304.
* D-Glucose 1-phosphate => UDP-glucose. UTP + D-Glucose 1-phosphate <=> Diphosphate + UDP-glucose (R00289, EC 2.7.7.9). Catalysed by UTP--glucose-1-phosphate uridylyltransferase: galU (HMPREF0733_10210).
* D-Ribulose 5-phosphate <=> D-Xylulose 5-phosphate (R01529, EC 5.1.3.1). Catalysed by ribulose-phosphate 3-epimerase: rpe (HMPREF0733_12174).

Name of this pathway: Pentose and glucuronate interconversions - Rothia dentocariosa
KEGG pathway rdn00040
Class: Metabolism > Carbohydrate metabolism
